Organism: Chenopodium quinoa
Source: MapMan bin assignment (PLAZA 5.0)

Genes assigned to this bin (2):
- LOC110703384 (cleavage and polyadenylation specificity factor subunit 3-I-like)
- LOC110698795 (cleavage and polyadenylation specificity factor subunit 3-I-like)

MapMan bin: RNA processing > RNA 3'-end processing > snRNA maturation > DSP snRNA processing complex > nuclease component CPSF73-I
Identifier: 16.3.2.1.5
Parent bin: RNA processing > RNA 3'-end processing > snRNA maturation > DSP snRNA processing complex
